GMP biosynthesis in Dolichospermum compactum NIES-806

Class: Purine metabolism. Proteins placed by automatic annotation (unreviewed entries).

Sub-pathway: GMP from XMP (L-Gln route)
Step 1 of 1: GMP synthase (glutamine-hydrolyzing) (EC 6.3.5.2). Genes: guaA (NIES806_04180, A0A1Z4UYI1)
  XMP + L-glutamine + ATP + H2O = GMP + L-glutamate + AMP + diphosphate + 2 H(+) [RHEA:11680]
